L-proline biosynthesis in Quisquiliibacterium transsilvanicum

Class: Amino-acid biosynthesis. Proteins placed by automatic annotation (unreviewed entries).

Sub-pathway: L-glutamate 5-semialdehyde from L-glutamate
Step 1 of 2: glutamate 5-kinase (EC 2.7.2.11). Genes: proB (HNQ70_001676, A0A7W8HGM0)
  L-glutamate + ATP = L-glutamyl 5-phosphate + ADP [RHEA:14877]
Step 2 of 2: glutamate-5-semialdehyde dehydrogenase (EC 1.2.1.41). Genes: proA (HNQ70_000735, A0A7W8M7A0)
  L-glutamate 5-semialdehyde + phosphate + NADP(+) = L-glutamyl 5-phosphate + NADPH + H(+) [RHEA:19541]

Sub-pathway: L-proline from L-glutamate 5-semialdehyde
Step 1 of 1: pyrroline-5-carboxylate reductase (EC 1.5.1.2). Genes: proC (HNQ70_000726, A0A7W8HEP6)
  L-proline + NADP(+) = (S)-1-pyrroline-5-carboxylate + NADPH + 2 H(+) [RHEA:14109]
  L-proline + NAD(+) = (S)-1-pyrroline-5-carboxylate + NADH + 2 H(+) [RHEA:14105]
